EMBL GEMs Streptomyces avermitilis MA 4680 NBRC 14893: Glycolysis / Gluconeogenesis
Organism: Streptomyces avermitilis MA 4680 NBRC 14893
20 reactions and 33 genes.
The model file names no subsystems; reactions are grouped by the subsystem or pathway that their identifiers have in BiGG, VMH, KEGG or MetaCyc, so a group may be only a fragment of its pathway.

- Ethanol + NADP+ <=> Acetaldehyde + H+ + NADPH in the cytosol. Alcohol dehydrogenase (ethanol, NADP) (EC 1.1.1.1, 1.1.1.184, 1.1.1.2), encoded by WP_010982401.1 or WP_010984744.1.
- D-Glycerate 2-phosphate <=> H2O + Phosphoenolpyruvate in the cytosol. Enolase (EC 4.2.1.11), encoded by WP_037644882.1.
- ADP + H+ + Phosphoenolpyruvate => ATP + Pyruvate in the cytosol. Pyruvate kinase (EC 2.7.1.40), encoded by WP_010987187.1 or WP_010987618.1.
- L-Lactate + NAD+ <=> H+ + NADH + Pyruvate in the cytosol. L-lactate dehydrogenase (EC 1.1.1.27), encoded by WP_010988877.1 or WP_037652606.1.
- D-Fructose 1,6-bisphosphate <=> Dihydroxyacetone phosphate + Glyceraldehyde 3-phosphate in the cytosol. Fructose-bisphosphate aldolase (EC 4.1.2.13), encoded by WP_010982883.1 or WP_010985948.1.
- Dihydroxyacetone phosphate <=> Glyceraldehyde 3-phosphate in the cytosol. Triose-phosphate isomerase (EC 5.3.1.1), encoded by WP_010987698.1 or WP_010987699.1.
- Glyceraldehyde 3-phosphate + NAD+ + Phosphate <=> 3-Phospho-D-glyceroyl phosphate + H+ + NADH in the cytosol. Glyceraldehyde-3-phosphate dehydrogenase (EC 1.2.1.59), encoded by WP_010987697.1.
- 3-Phospho-D-glycerate + ATP <=> 3-Phospho-D-glyceroyl phosphate + ADP in the cytosol. Phosphoglycerate kinase (EC 2.7.2.3), encoded by WP_010987698.1.
- D-Fructose 1,6-bisphosphate + H2O => D-Fructose 6-phosphate + Phosphate in the cytosol. Fructose-bisphosphatase (EC 3.1.3.11), encoded by WP_010984480.1 or WP_010984645.1.
- D-Glucose 6-phosphate <=> D-Fructose 6-phosphate in the cytosol. Glucose-6-phosphate isomerase (EC 5.3.1.9), encoded by WP_010987702.1.
- NAD+ + Dihydrolipolprotein => H+ + NADH + Lipoylprotein in the cytosol. Glycine-cleavage complex (EC 1.8.1.4), encoded by WP_010988743.1 and WP_037644941.1.
- GTP + Oxaloacetate => CO2 + GDP + Phosphoenolpyruvate in the cytosol. PEPCK re (EC 4.1.1.32), encoded by WP_010984717.1.
- D-Glycerate 2-phosphate <=> 3-Phospho-D-glycerate in the cytosol. Phosphoglycerate mutase (EC 5.4.2.12), encoded by WP_010985408.1 or WP_010986219.1 or WP_037645683.1 or WP_037646439.1 or WP_037647207.1.
- D-Glucose 6-phosphate + H2O => D-Glucose + Phosphate in the cytosol. Glucose-6-phosphate phosphatase (EC 3.1.3.9), encoded by WP_037649074.1.
- ATP + D-Glucose => ADP + D-Glucose 6-phosphate + H+ in the cytosol. Hexokinase (D-glucose:ATP) (EC 2.7.1.2), encoded by WP_010982914.1 or WP_010983420.1 or WP_010983688.1 or WP_010987475.1.
- Glycogen => Branching glycogen in the cytosol. 1,4-alpha-glucan branching enzyme (glycogen -> bglycogen) (EC 2.4.1.18), encoded by WP_010984237.1.
- Branching glycogen => Glycogen in the cytosol. Glycogen debranching enzyme (bglycogen -> glycogen) (EC 2.4.1.18), encoded by WP_010984221.1.
- Glycogen + Phosphate => D-Glucose 1-phosphate in the cytosol. Glycogen phosphorylase, encoded by WP_010984232.1.
- ATP + D-Glucose 1-phosphate + H+ => ADPglucose + Diphosphate in the cytosol. Glucose-1-phosphate adenylyltransferase (EC 2.7.7.27), encoded by WP_010988649.1.
- ADPglucose => ADP + Glycogen + H+ in the cytosol. Glycogen synthase (ADPGlc) (EC 2.4.1.21), encoded by WP_010982447.1.

Genes: WP_010982401.1, WP_010984744.1, WP_037644882.1, WP_010982883.1, WP_010985948.1, WP_010984480.1, WP_010984645.1, WP_037649074.1, WP_010987697.1, WP_010988743.1, WP_037644941.1, WP_010984237.1, WP_010984232.1, WP_010982447.1, WP_010984221.1, WP_010988649.1, WP_010982914.1, WP_010983420.1, WP_010983688.1, WP_010987475.1, WP_010988877.1, WP_037652606.1, WP_010984717.1, WP_010987702.1, WP_010987698.1, WP_010985408.1, WP_010986219.1, WP_037645683.1, WP_037646439.1, WP_037647207.1, WP_010987187.1, WP_010987618.1, WP_010987699.1